One subsystem of EMBL GEMs Lutibacter maritimus DSM 24450, a genome-scale metabolic model of Lutibacter maritimus DSM 24450: 22 reactions and 22 genes.
The model file names no subsystems; reactions are grouped by the subsystem or pathway that their identifiers have in BiGG, VMH, KEGG or MetaCyc, so a group may be only a fragment of its pathway.

1. 3-deoxy-D-arabino-heptulosonate 7-phosphate synthetase, EC 2.5.1.54
   D-Erythrose 4-phosphate + H2O + Phosphoenolpyruvate -> 2-Dehydro-3-deoxy-D-arabino-heptonate 7-phosphate + Phosphate  (cytosol)
   Genes: WP_090225299.1

2. 3-dehydroquinate synthase, EC 4.2.3.4
   2-Dehydro-3-deoxy-D-arabino-heptonate 7-phosphate -> 3-Dehydroquinate + Phosphate  (cytosol)
   Genes: WP_090222748.1 or WP_090222965.1

3. 3-dehydroquinate dehydratase, irreversible, EC 4.2.1.10
   3-Dehydroquinate -> 3-Dehydroshikimate + H2O  (cytosol)
   Genes: WP_090223231.1

4. Shikimate dehydrogenase, EC 1.1.1.282
   3-Dehydroshikimate + H+ + NADPH <-> NADP+ + Shikimate  (cytosol)
   Genes: WP_090230609.1

5. Shikimate kinase, EC 2.7.1.71
   ATP + Shikimate -> ADP + H+ + Shikimate 5-phosphate  (cytosol)
   Genes: WP_090222748.1

6. 3-phosphoshikimate 1-carboxyvinyltransferase, EC 2.5.1.19
   Phosphoenolpyruvate + Shikimate 5-phosphate <-> 5-O-(1-Carboxyvinyl)-3-phosphoshikimate + Phosphate  (cytosol)
   Genes: WP_090225533.1

7. Chorismate synthase, EC 4.2.3.5
   5-O-(1-Carboxyvinyl)-3-phosphoshikimate -> Chorismate + Phosphate  (cytosol)
   Genes: WP_090227847.1

8. Anthranilate synthase, EC 4.1.3.27
   Chorismate + L-Glutamine -> Anthranilate + L-Glutamate + H+ + Pyruvate  (cytosol)
   Genes: WP_090226362.1 or WP_090226370.1 or (WP_090226362.1 and WP_090226365.1)

9. Anthranilate phosphoribosyltransferase, EC 2.4.2.18
   Anthranilate + 5-Phospho-alpha-D-ribose 1-diphosphate -> Diphosphate + N-(5-Phospho-D-ribosyl)anthranilate  (cytosol)
   Genes: WP_090226362.1 or WP_090226370.1

10. Phosphoribosylanthranilate isomerase (irreversible), EC 5.3.1.24
   N-(5-Phospho-D-ribosyl)anthranilate -> 1-(2-Carboxyphenylamino)-1-deoxy-D-ribulose 5-phosphate  (cytosol)
   Genes: WP_090226378.1

11. Indole-3-glycerol-phosphate synthase, EC 4.1.1.48
   1-(2-Carboxyphenylamino)-1-deoxy-D-ribulose 5-phosphate + H+ -> C'-(3-Indolyl)-glycerol 3-phosphate + CO2 + H2O  (cytosol)
   Genes: WP_090226374.1

12. Tryptophan synthase (indoleglycerol phosphate), EC 4.2.1.20
   C'-(3-Indolyl)-glycerol 3-phosphate + L-Serine -> Glyceraldehyde 3-phosphate + H2O + L-Tryptophan  (cytosol)
   Genes: WP_090226385.1

13. Tryptophanase (L-tryptophan), EC 4.1.99.1
   H2O + L-Tryptophan <-> Indole + Ammonium + Pyruvate  (cytosol)
   Genes: WP_090225074.1

14. Tryptophan synthase (indole), EC 4.2.1.20
   Indole + L-Serine -> H2O + L-Tryptophan  (cytosol)
   Genes: WP_090226381.1

15. Tryptophan synthase (indoleglycerol phosphate), EC 4.2.1.20
   C'-(3-Indolyl)-glycerol 3-phosphate -> Glyceraldehyde 3-phosphate + Indole  (cytosol)
   Genes: WP_090226385.1

16. Phenylalanine transaminase, EC 2.6.1.9
   2-Oxoglutarate + L-Phenylalanine <-> L-Glutamate + Phenylpyruvate  (cytosol)
   Genes: WP_090224010.1 or WP_090225304.1 or WP_090227762.1

17. Tyrosine transaminase, EC 2.6.1.1, 2.6.1.5, 2.6.1.57
   2-Oxoglutarate + L-Tyrosine <-> 3-(4-Hydroxyphenyl)pyruvate + L-Glutamate  (cytosol)
   Genes: WP_090224010.1 or WP_090225304.1 or WP_090227762.1

18. Indolepyruvate ferredoxin oxidoreductase (hydroxyphenylpyvurate)
   3-(4-Hydroxyphenyl)pyruvate + CoA + Ferredoxin (oxidized form 4:2) <-> CO2 + H+ + 4 Hydroxyphenylacetyl CoA C29H42N7O18P3S + Ferredoxin (reduced form 4:2)  (cytosol)
   Genes: WP_090228331.1 and WP_090228335.1

19. Indolepyruvate ferredoxin oxidoreductase (phenylpyvurate)
   CoA + Phenylpyruvate + Ferredoxin (oxidized form 4:2) <-> CO2 + H+ + Phenylacetyl-CoA + Ferredoxin (reduced form 4:2)  (cytosol)
   Genes: WP_090228331.1 and WP_090228335.1

20. Chorismate mutase, EC 5.4.99.5
   Chorismate -> Prephenate  (cytosol)
   Genes: WP_090225299.1 or WP_090225305.1

21. Prephenate dehydrogenase, EC 1.3.1.12
   NAD+ + Prephenate -> 3-(4-Hydroxyphenyl)pyruvate + CO2 + NADH  (cytosol)
   Genes: WP_090225301.1

22. Prephenate dehydratase, EC 4.2.1.91
   H+ + Prephenate -> CO2 + H2O + Phenylpyruvate  (cytosol)
   Genes: WP_090225305.1

Subsystem: Tyrosine, Tryptophan, and Phenylalanine Metabolism